EMBL GEMs Corynebacterium pseudotuberculosis C231: Exchange and demand reactions
Organism: Corynebacterium pseudotuberculosis C231
128 reactions.

Boundary reactions, extracellular space, both ways: D-Glucose; H2O; H+; 2-Phosphoglycolate; L-Leucine; L-Alanine; Chloride; L-alanine-D-glutamate-meso-2,6-diaminoheptanedioate-D-alanine; 5-Dehydro-D-gluconate; Dextrin; L-Arabinose; L Arabinitol; 4-Aminobutanoate; Acetaldehyde; Choline; Phosphate; Acetyl-cystine-bimane; Ammonium; L-Malate; D-Alanyl-D-alanine; L-Asparagine; L-Cysteine; D-Alanine; L-Glutamine; L-Serine; L-Threonine; Cys-Gly; Maltose; Maltotriose; Starch n=1200 repeat units (300 repeat units amylose, 900 repeat units amylopectin, corresponds to potatoe starch); Amylose (n=300 repeat units, alpha-1,4-glc); N-Acetyl-D-glucosamine(anhydrous)N-Acetylmuramic acid; L-Aspartate; L-Phenylalanine; Potassium; L-Proline; Beta-Alanine; Bimane; Benzoate; Calcium; Citrate; Magnesium; Mn2+; Co2+; Zinc; Succinate; Formate; CO2; Cu2+; Cu+; O2; L-Glutamate; Cytidine; Decanoate (n-C10:0); Deoxycytidine; D-Lactate; Outer Membrane Cytochrome c type oxidized (low potential); Outer Membrane Cytochrome c type reduced 1(low potential); Hexadecenoate (n-C16:1); Octadecenoate (n-C18:1); Tetradecanoate (n-C14:0); Ethanolamine; Fe2+; Enterochelin; Fe-enterobactin; Folate; Fumarate; Glycerophosphoglycerol; Reduced glutathione; D-Gluconate; D Gluconate; Glycerol 3-phosphate; D-Glyceraldehyde; Glycine betaine; Glycolate; Glycogen (n=1500 repeat units) (glc alpha 1,4/6 glc); Glycerol; Oxidized glutathione; Hydrogen peroxide; Guanine; Hydrogen sulfide; L-Histidine; 4-Hydroxyphenylacetate; Hypoxanthine; L-Idonate; L-Isoleucine; Myo-Inositol; L-Lactate; Maltoheptaose; D-Mannose; Two linked disacharide pentapeptide murein units (uncrosslinked, middle of chain); Two disacharide linked murein units, pentapeptide crosslinked tetrapeptide (A2pm->D-ala) (middle of chain); Two disacharide linked murein units, pentapeptide corsslinked tripeptide (A2pm->A2pm) (middle of chain); Three linked disacharide pentapeptide murein units (uncrosslinked, middle of chain); Three disacharide linked murein units (pentapeptide crosslinked tetrapeptide (A2pm->D-ala) tetrapeptide corsslinked tetrapeptide (A2pm->D-ala)) (middle of chain); L-Methionine; Undecaprenyl-diphospho-N-acetylmuramoyl-(N-acetylglucosamine)-L-ala-D-glu-meso-2,6-diaminopimeloyl-D-ala-D-ala; Undecaprenyl diphosphate; Nitrous oxide; NMN; Nitrite; Nitric oxide; Uridine; Undecaprenyl diphosphate galactose-rhamnose-mannose-abequose-acetyl; Octanoate (n-C8:0); Phthiocerol dimycocerosate A (Mtb); (R)-Pantothenate; L-Prolinylglycine; Pullulan (n=1200 repeat units, alpha-1,4 and alph-1,6 bounds); Urate; L-Valine; Raffinose; Urea; D-Ribose; Salmochelin-S4-Fe-III; Salmochelin-S4; D-Sorbitol; Shikimate; Sulfur; Thiamin; Thymidine; Trehalose; Tetradecenoate (n-C14:1); Uracil.
Boundary reactions, cytosol, leaves the system: 5'-deoxyribose; Heme O; Lipoate (protein bound); Siroheme.